A KEGG organism pathway
Organism: Nocardioidaceae bacterium TYQ2 (Prokaryotes > Bacteria > Actinomycetota > unclassified Nocardioidaceae)
Projected from a reference pathway through KEGG orthologs, so not all of it need apply to this organism.

Interactions and regulation (reference wiring, genes placed by orthology)
* beta-Lactam antibiotics inhibits mrdA and KLP28_02245 [ftsI].
* beta-Lactam antibiotics indirectly activates KLP28_00235 [oppF].
* KLP28_00235 [oppF] indirectly activates KLP28_04930 [nagZ].

Genes
* KLP28_04930: glycosyl hyrolase family 3 [K01207; EC 3.2.1.52]
* KLP28_00235: ABC transporter ATP-binding protein [K10823]
* mrdA (KLP28_03830): penicillin-binding protein 2 [K05515; EC 3.4.16.4]
* KLP28_02245: penicillin-binding protein 2 [K03587; EC 3.4.16.4]

This pathway is beta-Lactam resistance - Nocardioidaceae bacterium TYQ2.
KEGG pathway nbt01501
Class: Human Diseases > Drug resistance: antimicrobial

The beta-lactam antibiotics are the most widely used group of antibiotics, which exert their effect by interfering with the structural crosslinking of peptidoglycans in bacterial cell walls. Over the past decades, a rapid increase in the number of beta-lactam-resistant clinical isolates is observed. Bacterial resistance to beta-lactam antibiotics can be achieved by any of the following strategies: producing inactivating enzymes called beta-lactamases, altering the beta-lactam targets of penicillin-binding proteins (PBPs), reducing transport of beta-lactams into the periplasmic space via changes in porins, and using the mechanisms for exclusion of beta-lactams by way of efflux pumps. Resistance may result from intrinsic properties of organisms, through gene mutations, and through plasmid- and transposon-specified genes.
